Pathway: Valine, leucine and isoleucine degradation - Lactobacillus taiwanensis
KEGG pathway lta00280
Organism: Lactobacillus taiwanensis (Prokaryotes > Bacteria > Bacilli > Lactobacillus)
The steps and any description are KEGG's general ones. This genome's genes are matched to them by orthology.
Class: Metabolism > Amino acid metabolism

[Reactions]
* Acetyl-CoA <=> Acetoacetyl-CoA. 2 Acetyl-CoA <=> CoA + Acetoacetyl-CoA (R00238, EC 2.3.1.9). Catalysed by acetyl-CoA C-acetyltransferase: H1A07_06905.
* Acetyl-CoA + Acetoacetyl-CoA => (S)-3-Hydroxy-3-methylglutaryl-CoA. (S)-3-Hydroxy-3-methylglutaryl-CoA + CoA <=> Acetyl-CoA + H2O + Acetoacetyl-CoA (R01978, EC 2.3.3.10). Catalysed by hydroxymethylglutaryl-CoA synthase: H1A07_06895.
